Organism: Glycine max
Source: MapMan bin assignment (PLAZA 5.0)

SNF1-related SnRK1 complex (29):
LOC100776754, LOC100777497, LOC100778117, LOC100779500, LOC100779991, LOC100780629, LOC100781819, LOC100783251, LOC100785077, LOC100785692, LOC100786269, LOC100789052, LOC100790062, LOC100793165, LOC100796687, LOC100800376, LOC100801399, LOC100804752, LOC100805688, LOC100810976, LOC100811585, LOC100812388, LOC100814655, LOC100815681, LOC100818156,
LOC100819351, LOC102661902, SNRK1, SNRK1.1

SNF1-related (23):
LOC100782714, LOC100783967, LOC100786190, LOC100786389, LOC100787825, LOC100788440, LOC100788662, LOC100793276, LOC100796253, LOC100798091, LOC100801175, LOC100804018, LOC100804702, LOC100806771, LOC100806949, LOC100807981, LOC100809324, LOC100812259, LOC100817713, SPK-1, SPK-2, SPK-3, SPK-4

SNF1-related (48):
LOC100784786 LOC547644 LOC100801834 LOC100811923 LOC100812424 LOC100788746 LOC100811380 LOC100804244 LOC100797846 LOC100786078 LOC100799169 LOC100803787 LOC100805710 LOC100813117 LOC100791002 LOC100788245 Glyma.02G235100 LOC100786097 LOC100781111 LOC100816735 LOC100785444 LOC100807927 LOC100807567 LOC100814720 LOC100777218
LOC100815651 LOC100780524 Glyma.10G001700 LOC100790133 LOC100790905 LOC100788568 Glyma.14G040200 LOC100777468 LOC100784173 LOC100816254 LOC100810319 LOC100806762 LOC100794566 LOC100801065 LOC100811834 LOC100779316 LOC100794136 LOC100814847 LOC100780478 LOC100815088 LOC102667541 Glyma.04G061500 LOC100784566

Subgroup 4 (48):
LOC100800559 LOC100794568 LOC100792610 LOC100814475 LOC100793377 CDPK LOC100817321 LOC100781355 LOC100819792 LOC100808536 LOC100801716 CDPK-BETA LOC100812316 LOC100808399 LOC100806678 LOC100777096 LOC100805954 LOC100778471 LOC100815320 LOC100798941 LOC100805961 LOC100819061 LOC100800415 LOC100816859 Glyma.17G260900
LOC100797449 LOC100794852 LOC100809838 LOC100818929 LOC100778173 LOC100811596 LOC102666917 LOC100798651 LOC100783079 Glyma.18G202100 LOC100817249 CDPK-GAMMA LOC100820422 LOC100816157 LOC100800664 LOC100790443 LOC100779935 LOC100781666 LOC100783922 LOC100775885 LOC100790745 LOC100812843 LOC100813232

Subgroup 5 (11):
LOC100798913, LOC100815721, LOC100803625, LOC100794478, LOC100796256, LOC100803631, LOC100807672, LOC100792058, LOC100803313, LOC100794177, LOC100783262

Subgroup 6 (5):
LOC100776088, LOC100788327, LOC100801753, LOC100809977, LOC100812729

PEP carboxylase (4):
- PPCK1 (phosphoenolpyruvate carboxylase kinase)
- PPCK4 (phosphoenolpyruvate-carboxylase kinase)
- PPCK3 (phosphoenolpyruvate-carboxylase kinase)
- PPCK2 (phosphoenolpyruvate carboxylase kinase)

Subgroup 8 (2):
- LOC100780887 (calcium and calcium/calmodulin-dependent serine/threonine-protein kinase)
- LOC732616 (calcium and calcium/calmodulin-dependent serine/threonine-protein kinase)

Subgroup 9 (4):
- LOC100776013 (serine/threonine-protein kinase GRIK1)
- LOC100789178 (serine/threonine-protein kinase GRIK1)
- LOC100807940 (serine/threonine-protein kinase GRIK1)
- LOC100816625 (serine/threonine-protein kinase GRIK2)

MapMan bin: Protein modification > phosphorylation > CAMK protein kinase superfamily
Identifier: 18.4.5
Parent bin: Protein modification > phosphorylation
Child terms with annotated genes: Protein modification > phosphorylation > CAMK protein kinase superfamily > SNF1-related SnRK1 kinase complex (29); Protein modification > phosphorylation > CAMK protein kinase superfamily > SNF1-related protein kinase (SnRK2) (23); Protein modification > phosphorylation > CAMK protein kinase superfamily > SNF1-related protein kinase (SnRK3) (48); Protein modification > phosphorylation > CAMK protein kinase superfamily > protein kinase (CDPK) (48); Protein modification > phosphorylation > CAMK protein kinase superfamily > protein kinase (CRK) (11); Protein modification > phosphorylation > CAMK protein kinase superfamily > protein kinase (PEPRK) (5); Protein modification > phosphorylation > CAMK protein kinase superfamily > PEP carboxylase kinase (PPCK) (4); Protein modification > phosphorylation > CAMK protein kinase superfamily > protein kinase (CCaMK) (2); Protein modification > phosphorylation > CAMK protein kinase superfamily > protein kinase (GRIK) (4)
